Coenzyme metabolism > tetrahydrofolate metabolism > pterin biosynthesis
Hordeum vulgare, MapMan bin assignment (PLAZA 5.0)

Identifier: 7.5.2
Parent bin: Coenzyme metabolism > tetrahydrofolate metabolism
Child terms with annotated genes: Coenzyme metabolism > tetrahydrofolate metabolism > pterin biosynthesis > GTP-cyclohydrolase (GCH1) (1); Coenzyme metabolism > tetrahydrofolate metabolism > pterin biosynthesis > dihydroneopterin aldolase (3)

Coenzyme metabolism > tetrahydrofolate metabolism > pterin biosynthesis > GTP-cyclohydrolase (GCH1) (1):
- Horvu_MOREX_2H01G681300

Coenzyme metabolism > tetrahydrofolate metabolism > pterin biosynthesis > dihydroneopterin aldolase (3):
- Horvu_MOREX_7H01G600300
- Horvu_MOREX_7H01G354100
- Horvu_MOREX_1H01G053500
